Fatty acid beta-oxidation in Brevibacillus antibioticus

Class: Lipid metabolism. Proteins placed by automatic annotation (unreviewed entries).

Member: 3-hydroxyacyl-CoA dehydrogenase (EC 1.1.1.35). Genes: E8L90_28300 (A0A4U2YDU8)
  a (3S)-3-hydroxyacyl-CoA + NAD(+) = a 3-oxoacyl-CoA + NADH + H(+) [RHEA:22432]
